Organism: Nannospalax galili. Proteins placed by automatic annotation (unreviewed entries).

Sub-pathway: acetoacetyl-CoA from succinyl-CoA
Step 1 of 1: 3-oxoacid CoA-transferase (EC 2.8.3.5). Genes: Oxct1 (A0A8C6W4C1)
  a 3-oxo acid + succinyl-CoA = a 3-oxoacyl-CoA + succinate [RHEA:24564]
  acetoacetate + succinyl-CoA = acetoacetyl-CoA + succinate [RHEA:25480]

Pathway: succinyl-CoA degradation (ketone metabolism) in Nannospalax galili.
